One subsystem of AGORA2 Anaerococcus tetradius ATCC 35098, a genome-scale metabolic model of Anaerococcus tetradius ATCC 35098, version 2.01: 9 reactions and 5 genes.

- ATP + NAD+ => ADP + H+ + NADP+ in the cytosol. NAD Kinase (EC 2.7.1.23), encoded by HMPREF0077_RS01340. Rhea 18632; KEGG R00104; MetaNetX MNXR101882.
- dTTP + NAD+ => dTDP + H+ + NADP+ in the cytosol. NAD kinase (dTTP) (EC 2.7.1.23), encoded by HMPREF0077_RS01340. MetaNetX MNXR94325.
- phosphate + N-Ribosylnicotinamide <=> H+ + Nicotinamide + alpha-D-Ribose 1-phosphate in the cytosol. Purine-Nucleoside Phosphorylase (EC 2.4.2.-, 2.4.2.1), encoded by HMPREF0077_RS00865. KEGG R02294; MetaNetX MNXR103048.
- H+ + Nicotinate + alpha-D-Ribose 1-phosphate <=> Nicotinate D-ribonucleoside + phosphate in the cytosol. nucleotide phosphatase (EC 2.4.2.1), encoded by HMPREF0077_RS00865. MetaNetX MNXR3856.
- ATP + Deamino-NAD+ + Ammonium => AMP + H+ + NAD+ + Diphosphate in the cytosol. NAD synthase (nh3) (EC 6.3.1.5, 6.3.5.1), encoded by HMPREF0077_RS06625. Rhea 21191; KEGG R00189; MetaNetX MNXR101897.
- ATP + Deamino-NAD+ + L-glutamine + H2O => AMP + L-glutamate + H+ + NAD+ + Diphosphate in the cytosol. NAD Synthase (Glutamine-Hydrolysing) (EC 6.3.5.1), encoded by HMPREF0077_RS06625. Rhea 24387; KEGG R00257; MetaNetX MNXR97678.
- H+ + Nicotinate + 5-Phospho-alpha-D-ribose 1-diphosphate => Nicotinate D-ribonucleotide + Diphosphate in the cytosol. NAPRTase (EC 2.4.2.11), encoded by HMPREF0077_RS08355. MetaNetX MNXR101910.
- ATP + H+ + Nicotinate D-ribonucleotide => Deamino-NAD+ + Diphosphate in the cytosol. Nicotinate-Nucleotide Adenylyltransferase (EC 2.7.7.1, 2.7.7.18), encoded by HMPREF0077_RS01075. Rhea 22863; KEGG R03005; MetaNetX MNXR101978.
- 5,6-Dimethylbenzimidazole + Nicotinate D-ribonucleotide => N1-(5-Phospho-alpha-D-ribosyl)-5,6-dimethylbenzimidazole + H+ + Nicotinate in the cytosol. Nicotinate-nucleotide dimethylbenzimidazole phosphoribosyltransferase (EC 2.4.2.21), no gene assigned. MetaNetX MNXR3837.

Genes: HMPREF0077_RS01340, HMPREF0077_RS06625, HMPREF0077_RS08355, HMPREF0077_RS01075, HMPREF0077_RS00865

Subsystem: NAD metabolism